Carbohydrate-active enzymes of one genome, by CAZy family (locus or protein name [GenBank protein]).
Glycoside Hydrolases (GH) in 6 proteins; GlycosylTransferases (GT) in 24 proteins; Carbohydrate Esterases (CE) in 1 proteins

GH3
  GQ367_02900 (NagZ) [QWD89427.1]
GH23
  GQ367_08245 [QWD88855.1]
  GQ367_01555 (fragment) [QWD89189.1]
  GQ367_06200 [QWD89779.1]
GH102
  GQ367_00840 [QWD89066.1]
GH103
  GQ367_02625 (MltB) [QWD89381.1]
GT2
  GQ367_01930 [QWD89256.1]
  GQ367_01320 [QWD89146.1]
  GQ367_01440 [QWD89169.1]
  GQ367_01935 [QWD89257.1]
  GQ367_06005 [QWD88447.1]
  GQ367_01415 [QWD89164.1]
GT4
  GQ367_01425 [QWD89166.1]
  GQ367_01460 (fragment) [QWD89172.1]
  GQ367_01445 [QWD89170.1]
GT9
  GQ367_01495 (WaaC) [QWD89178.1]
  GQ367_07405 (WaaF) [QWD88699.1]
  GQ367_01925 [QWD89255.1]
GT11
  GQ367_01430 [QWD89167.1]
GT19
  GQ367_04320 (LpxB) [QWD89682.1]
GT25
  GQ367_01470 [QWD89174.1]
GT28
  GQ367_00945 (MurG) [QWD89085.1]
GT30
  GQ367_07250 [QWD89793.1]
GT51
  GQ367_01160 (MtgA) [QWD89121.1]
  GQ367_00475 [QWD89000.1]
GT104
  GQ367_02925 [QWD89432.1]
GT119
  GQ367_00940 (FtsW) [QWD89084.1]
  GQ367_08390 (RodA) [QWD88881.1]
GT121
  GQ367_01465 [QWD89173.1]
GTnc
  GQ367_01480 [QWD89175.1]
CE11
  GQ367_00980 [QWD89090.1]

The entry described above is Polynucleobacter sp. MWH-CaK5.